Regulon: Araha.27603s0004 targets
Species: Arabidopsis halleri
Database: PlantRegMap
Method: promoter scan with the factor's binding motif, no further support

Genes with the motif in their promoter (945):
Araha.15627s0001, Araha.57029s0002, Araha.1988s0001, Araha.27017s0001, Araha.5273s0001, Araha.10341s0001, Araha.16481s0001, Araha.4860s0014, Araha.4378s0012, Araha.57301s0001, Araha.15627s0018, Araha.28487s0002, Araha.4433s0004, Araha.16719s0001, Araha.24446s0002, Araha.2769s0012, Araha.8488s0008, Araha.24867s0003, Araha.4425s0017, Araha.41447s0001, Araha.32879s0001, Araha.47465s0001, Araha.0018s0025, Araha.4425s0006, Araha.29511s0001,
Araha.1682s0009, Araha.6467s0010, Araha.19195s0002, Araha.6032s0003, Araha.16265s0003, Araha.13676s0002, Araha.56292s0001, Araha.1084s0036, Araha.7177s0001, Araha.0602s0016, Araha.34599s0002, Araha.1554s0001, Araha.24076s0003, Araha.9214s0002, Araha.4729s0006, Araha.12744s0001, Araha.28698s0002, Araha.7767s0006, Araha.13125s0003, Araha.0323s0005, Araha.26563s0005, Araha.13672s0010, Araha.17879s0006, Araha.7955s0004, Araha.17616s0010,
Araha.19559s0002, Araha.4965s0004, Araha.5618s0005, Araha.30213s0001, Araha.11116s0003, Araha.6282s0002, Araha.2822s0003, Araha.10656s0008, Araha.24506s0007, Araha.1122s0014, Araha.4229s0011, Araha.8008s0006, Araha.6396s0005, Araha.27530s0002, Araha.7900s0001, Araha.5259s0006, Araha.31732s0002, Araha.4660s0004, Araha.4429s0002, Araha.2301s0001, Araha.6257s0012, Araha.1893s0002, Araha.15988s0001, Araha.8008s0004, Araha.21831s0001,
Araha.3706s0003, Araha.3495s0019, Araha.4309s0009, Araha.8760s0002, Araha.6467s0017, Araha.11492s0007, Araha.23444s0001, Araha.4802s0005, Araha.36709s0003, Araha.11782s0004, Araha.18825s0002, Araha.6970s0010, Araha.5680s0001, Araha.5006s0008, Araha.28134s0001, Araha.6205s0001, Araha.37947s0002, Araha.7784s0001, Araha.13225s0001, Araha.14813s0016, Araha.16110s0007, Araha.56939s0001, Araha.6872s0006, Araha.56490s0001, Araha.27810s0003,
Araha.4538s0014, Araha.2190s0004, Araha.36385s0001, Araha.33297s0001, Araha.10772s0009, Araha.5856s0011, Araha.3806s0003, Araha.6032s0005, Araha.4051s0004, Araha.1852s0003, Araha.42225s0001, Araha.6729s0008, Araha.9672s0004, Araha.12168s0004, Araha.2504s0016, Araha.3233s0002, Araha.6970s0006, Araha.51494s0006, Araha.17616s0012, Araha.3199s0022, Araha.26667s0004, Araha.29374s0002, Araha.14898s0003, Araha.30744s0001, Araha.35673s0005,
Araha.22411s0001, Araha.5078s0002, Araha.11756s0415, Araha.5777s0006, Araha.14341s0001, Araha.5635s0003, Araha.13692s0004, Araha.5796s0002, Araha.16849s0003, Araha.5052s0006, Araha.14782s0003, Araha.0501s0003, Araha.10835s0003, Araha.3124s0004, Araha.21192s0006, Araha.7761s0002, Araha.30828s0006, Araha.17613s0001, Araha.35673s0004, Araha.0443s0007, Araha.23762s0003, Araha.1865s0008, Araha.10079s0003, Araha.9369s0002, Araha.12666s0008,
Araha.1474s0009, Araha.4847s0005, Araha.4860s0018, Araha.46337s0001, Araha.62479s0001, Araha.49879s0018, Araha.3205s0006, Araha.20309s0001, Araha.5865s0005, Araha.19195s0003, Araha.48848s0001, Araha.18435s0001, Araha.4582s0002, Araha.7406s0026, Araha.5353s0004, Araha.1589s0002, Araha.24650s0006, Araha.8443s0001, Araha.42538s0001, Araha.11074s0004, Araha.3696s0015, Araha.1445s0002, Araha.4425s0016, Araha.45788s0001, Araha.49774s0001,
Araha.22779s0004, Araha.5526s0005, Araha.0661s0012, Araha.38516s0001, Araha.55902s0001, Araha.61158s0002, Araha.6929s0001, Araha.6834s0001, Araha.18407s0001, Araha.6161s0003, Araha.4092s0021, Araha.15627s0009, Araha.9118s0007, Araha.44080s0002, Araha.6161s0004, Araha.1932s0002, Araha.2310s0020, Araha.57496s0002, Araha.10789s0003, Araha.12575s0002, Araha.7438s0007, Araha.3224s0012, Araha.6837s0005, Araha.38159s0002, Araha.9751s0002,
Araha.6366s0009, Araha.35560s0001, Araha.20058s0003, Araha.8439s0003, Araha.3055s0007, Araha.9992s0004, Araha.13488s0001, Araha.1612s0028, Araha.9823s0001, Araha.10007s0001, Araha.4024s0016, Araha.46505s0001, Araha.2965s0006, Araha.13924s0005, Araha.63487s0002, Araha.42864s0002, Araha.30054s0001, Araha.11663s0001, Araha.2361s0001, Araha.2031s0004, Araha.3144s0001, Araha.7305s0003, Araha.56499s0001, Araha.33550s0003, Araha.1733s0001,
Araha.10586s0006, Araha.26860s0005, Araha.17080s0003, Araha.7683s0002, Araha.3425s0002, Araha.48576s0001, Araha.3091s0016, Araha.3224s0011, Araha.5715s0017, Araha.37000s0001, Araha.13331s0003, Araha.12125s0001, Araha.4128s0001, Araha.12732s0020, Araha.31151s0002, Araha.27964s0003, Araha.13516s0013, Araha.10071s0001, Araha.5092s0007, Araha.10616s0003, Araha.6424s0013, Araha.4449s0002, Araha.24257s0005, Araha.6740s0006, Araha.0525s0001,
Araha.2474s0028, Araha.10186s0003, Araha.15729s0001, Araha.17825s0003, Araha.25593s0003, Araha.0408s0004, Araha.5006s0007, Araha.64546s0001, Araha.11503s0001, Araha.25676s0010, Araha.1782s0002, Araha.10766s0010, Araha.6502s0002, Araha.3367s0002, Araha.22300s0002, Araha.3105s0046, Araha.3403s0035, Araha.6538s0007, Araha.1407s0001, Araha.4309s0002, Araha.18696s0002, Araha.22287s0008, Araha.2637s0013, Araha.17874s0003, Araha.12291s0003,
Araha.0049s0014, Araha.11127s0004, Araha.35580s0010, Araha.1117s0001, Araha.3367s0001, Araha.30944s0001, Araha.25686s0001, Araha.7679s0001, Araha.25974s0003, Araha.0305s0002, Araha.19287s0004, Araha.1713s0001, Araha.2474s0008, Araha.36504s0001, Araha.4599s0002, Araha.68809s0001, Araha.7381s0008, Araha.26186s0006, Araha.17796s0001, Araha.26329s0002, Araha.51549s0001, Araha.4425s0013, Araha.0501s0004, Araha.18775s0001, Araha.15123s0003,
Araha.1153s0006, Araha.16057s0005, Araha.14933s0006, Araha.16716s0002, Araha.25787s0001, Araha.23208s0011, Araha.28168s0001, Araha.16874s0003, Araha.14819s0003, Araha.56816s0002, Araha.38138s0002, Araha.3806s0005, Araha.64107s0001, Araha.24059s0001, Araha.5054s0002, Araha.34731s0001, Araha.30133s0003, Araha.15521s0010, Araha.6310s0006, Araha.13692s0020, Araha.1542s0005, Araha.4647s0002, Araha.6699s0007, Araha.27670s0001, Araha.2561s0014,
Araha.11242s0008, Araha.1197s0010, Araha.3864s0010, Araha.1448s0014, Araha.11756s0041, Araha.10262s0004, Araha.25327s0005, Araha.0765s0008, Araha.1482s0005, Araha.13044s0001, Araha.11900s0007, Araha.8095s0004, Araha.12291s0008, Araha.71256s0001, Araha.9925s0004, Araha.2490s0009, Araha.44658s0001, Araha.7109s0002, Araha.14256s0002, Araha.10590s0006, Araha.9743s0007, Araha.14231s0006, Araha.16619s0002, Araha.25042s0001, Araha.13291s0002,
Araha.1062s0009, Araha.16313s0002, Araha.15627s0026, Araha.17613s0008, Araha.27335s0001, Araha.19845s0010, Araha.50307s0002, Araha.8802s0001, Araha.14813s0003, Araha.10539s0003, Araha.37462s0001, Araha.14840s0004, Araha.72823s0001, Araha.48451s0001, Araha.10789s0011, Araha.2933s0007, Araha.12428s0010, Araha.8625s0010, Araha.10862s0002, Araha.35607s0011, Araha.39200s0002, Araha.8967s0006, Araha.27173s0006, Araha.9642s0002, Araha.29107s0001,
Araha.33118s0001, Araha.18909s0002, Araha.3284s0020, Araha.15627s0025, Araha.45364s0001, Araha.49920s0001, Araha.23368s0005, Araha.10517s0001, Araha.0881s0017, Araha.2901s0008, Araha.3595s0010, Araha.5607s0001, Araha.10425s0001, Araha.14419s0001, Araha.15942s0001, Araha.59708s0001, Araha.4912s0002, Araha.21866s0004, Araha.8317s0001, Araha.29284s0008, Araha.6396s0004, Araha.3403s0021, Araha.17434s0001, Araha.3437s0002, Araha.1806s0003,
Araha.6616s0003, Araha.47651s0003, Araha.4185s0002, Araha.23511s0001, Araha.7747s0009, Araha.24282s0001, Araha.20098s0001, Araha.2763s0001, Araha.45976s0002, Araha.12072s0003, Araha.17470s0006, Araha.11909s0005, Araha.11782s0003, Araha.18158s0003, Araha.8331s0001, Araha.54390s0002, Araha.39622s0001, Araha.3199s0012, Araha.17785s0001, Araha.0881s0002, Araha.30680s0008, Araha.27646s0003, Araha.8678s0005, Araha.25089s0009, Araha.14073s0002,
Araha.9589s0002, Araha.19779s0002, Araha.15719s0004, Araha.17306s0004, Araha.6970s0015, Araha.3034s0035, Araha.21076s0001, Araha.35435s0001, Araha.1421s0011, Araha.23508s0001, Araha.4820s0018, Araha.6120s0002, Araha.19815s0001, Araha.15529s0001, Araha.11074s0003, Araha.3975s0004, Araha.7809s0005, Araha.15429s0008, Araha.27797s0006, Araha.39256s0001, Araha.27928s0005, Araha.34644s0001, Araha.2847s0002, Araha.3105s0053, Araha.37560s0002,
Araha.57496s0003, Araha.5499s0001, Araha.30213s0004, Araha.2597s0010, Araha.22473s0001, Araha.43260s0001, Araha.57849s0001, Araha.12817s0007, Araha.17843s0002, Araha.0948s0003, Araha.34948s0001, Araha.37876s0002, Araha.21360s0004, Araha.68811s0001, Araha.0684s0002, Araha.6467s0005, Araha.14376s0008, Araha.13659s0001, Araha.2506s0009, Araha.4092s0018, Araha.4531s0011, Araha.11372s0009, Araha.12263s0003, Araha.17390s0004, Araha.17080s0011,
Araha.18545s0006, Araha.2415s0005, Araha.18658s0004, Araha.7517s0008, Araha.4753s0003, Araha.12073s0005, Araha.14605s0001, Araha.61611s0001, Araha.13863s0006, Araha.25486s0002, Araha.7955s0008, Araha.30488s0002, Araha.2504s0013, Araha.5353s0002, Araha.27115s0001, Araha.1610s0007, Araha.47747s0001, Araha.18456s0001, Araha.16573s0002, Araha.8590s0001, Araha.0395s0008, Araha.55270s0002, Araha.10304s0006, Araha.23208s0007, Araha.4660s0003,
Araha.51484s0002, Araha.4881s0003, Araha.62291s0001, Araha.34053s0001, Araha.10518s0009, Araha.56555s0001, Araha.31151s0001, Araha.21983s0003, Araha.11756s0113, Araha.0105s0008, Araha.21076s0006, Araha.9617s0010, Araha.70558s0001, Araha.1612s0013, Araha.38280s0001, Araha.11167s0001, Araha.5635s0004, Araha.7989s0008, Araha.13660s0003, Araha.35673s0003, Araha.22931s0001, Araha.10973s0007, Araha.10310s0004, Araha.1906s0017, Araha.11664s0008,
Araha.5843s0005, Araha.14454s0002, Araha.65472s0001, Araha.13406s0002, Araha.11756s0417, Araha.20758s0003, Araha.21141s0002, Araha.18658s0002, Araha.25978s0004, Araha.22556s0006, Araha.10835s0007, Araha.6928s0003, Araha.3842s0004, Araha.3365s0017, Araha.6161s0001, Araha.1407s0030, Araha.3696s0003, Araha.4704s0002, Araha.29195s0001, Araha.0022s0001, Araha.52896s0001, Araha.3093s0006, Araha.20298s0001, Araha.2822s0002, Araha.22420s0001,
Araha.67914s0001, Araha.15627s0008, Araha.4197s0022, Araha.23617s0001, Araha.0303s0007, Araha.44556s0003, Araha.3147s0013, Araha.53528s0001, Araha.3105s0020, Araha.1545s0007, Araha.0321s0006, Araha.21982s0001, Araha.57029s0003, Araha.58605s0001, Araha.20150s0001, Araha.7517s0002, Araha.21527s0003, Araha.12798s0019, Araha.0395s0009, Araha.30207s0001, Araha.4629s0002, Araha.8450s0001, Araha.13178s0014, Araha.37046s0001, Araha.27810s0001,
Araha.4229s0015, Araha.7580s0001, Araha.10499s0006, Araha.7389s0001, Araha.15626s0001, Araha.6872s0009, Araha.28977s0002, Araha.4566s0002, Araha.1272s0002, Araha.1612s0006, Araha.12581s0006, Araha.3365s0001, Araha.32030s0002, Araha.2296s0018, Araha.27788s0002, Araha.6780s0003, Araha.11496s0001, Araha.0513s0004, Araha.5749s0004, Araha.8824s0005, Araha.4882s0001, Araha.1545s0013, Araha.21767s0001, Araha.8952s0005, Araha.18894s0006,
Araha.29284s0010, Araha.12090s0005, Araha.13692s0016, Araha.14723s0003, Araha.3451s0001, Araha.3358s0010, Araha.4706s0027, Araha.27014s0003, Araha.0650s0024, Araha.3284s0010, Araha.33275s0001, Araha.11372s0010, Araha.3864s0007, Araha.19087s0004, Araha.35276s0007, Araha.12824s0006, Araha.8056s0002, Araha.3124s0001, Araha.0276s0003, Araha.18846s0003, Araha.9450s0003, Araha.8306s0012, Araha.27367s0001, Araha.1610s0006, Araha.14940s0001,
Araha.46472s0001, Araha.11745s0001, Araha.8200s0004, Araha.61402s0001, Araha.2214s0021, Araha.65472s0002, Araha.20369s0003, Araha.8056s0003, Araha.0620s0001, Araha.18479s0010, Araha.24506s0008, Araha.45242s0001, Araha.21191s0003, Araha.12146s0002, Araha.3365s0014, Araha.21360s0002, Araha.12824s0005, Araha.2749s0002, Araha.30686s0001, Araha.5597s0002, Araha.11688s0001, Araha.5855s0004, Araha.14084s0002, Araha.9672s0003, Araha.1164s0003,
Araha.3916s0006, Araha.0102s0001, Araha.18459s0016, Araha.4747s0017, Araha.1503s0004, Araha.47708s0006, Araha.24076s0001, Araha.17360s0001, Araha.2511s0002, Araha.3111s0002, Araha.0091s0013, Araha.7254s0003, Araha.60175s0003, Araha.28382s0002, Araha.4010s0003, Araha.22310s0002, Araha.10139s0005, Araha.28706s0002, Araha.2504s0001, Araha.52558s0002, Araha.8614s0010, Araha.3105s0049, Araha.12210s0012, Araha.6334s0002, Araha.8175s0013,
Araha.40091s0001, Araha.10781s0001, Araha.4309s0001, Araha.24002s0001, Araha.1089s0008, Araha.42375s0001, Araha.5004s0007, Araha.18456s0003, Araha.9110s0003, Araha.15123s0001, Araha.26377s0001, Araha.6699s0002, Araha.0482s0002, Araha.3093s0020, Araha.1122s0004, Araha.33644s0001, Araha.1138s0032, Araha.3362s0012, Araha.1597s0001, Araha.18894s0005, Araha.12210s0005, Araha.17027s0002, Araha.12619s0005, Araha.3093s0008, Araha.21176s0005,
Araha.28327s0003, Araha.9459s0001, Araha.23762s0002, Araha.18890s0007, Araha.3182s0001, Araha.7539s0001, Araha.5551s0001, Araha.4429s0001, Araha.2474s0030, Araha.0550s0036, Araha.18479s0008, Araha.52913s0001, Araha.2722s0010, Araha.4433s0006, Araha.40374s0004, Araha.15883s0001, Araha.67943s0001, Araha.15426s0002, Araha.25827s0003, Araha.2717s0004, Araha.7399s0004, Araha.37983s0002, Araha.6699s0003, Araha.8729s0003, Araha.14319s0005,
Araha.0173s0004, Araha.6467s0006, Araha.4507s0020, Araha.10017s0003, Araha.4425s0014, Araha.2099s0013, Araha.36252s0001, Araha.33192s0001, Araha.1831s0001, Araha.1635s0002, Araha.8477s0001, Araha.69061s0001, Araha.11523s0009, Araha.1819s0002, Araha.2133s0002, Araha.2057s0001, Araha.38479s0002, Araha.19415s0003, Araha.18319s0002, Araha.4538s0006, Araha.4249s0008, Araha.6334s0005, Araha.14121s0001, Araha.9442s0005, Araha.25827s0001,
Araha.26158s0002, Araha.9057s0002, Araha.8220s0004, Araha.41373s0003, Araha.3783s0001, Araha.8678s0006, Araha.3499s0007, Araha.5836s0002, Araha.1832s0001, Araha.0661s0002, Araha.26860s0002, Araha.20460s0002, Araha.11756s0416, Araha.1612s0018, Araha.35673s0002, Araha.23599s0007, Araha.6604s0001, Araha.4599s0001, Araha.64308s0001, Araha.0746s0005, Araha.17851s0003, Araha.28654s0001, Araha.54975s0001, Araha.7621s0001, Araha.5644s0009,
Araha.17573s0003, Araha.11084s0002, Araha.9694s0001, Araha.0665s0010, Araha.1153s0005, Araha.0863s0004, Araha.41179s0003, Araha.16804s0005, Araha.5485s0005, Araha.46557s0001, Araha.6003s0009, Araha.0765s0006, Araha.1141s0001, Araha.9216s0003, Araha.28134s0003, Araha.1857s0003, Araha.22287s0009, Araha.67621s0002, Araha.28220s0001, Araha.14261s0001, Araha.14645s0001, Araha.40600s0003, Araha.43003s0001, Araha.38345s0001, Araha.36378s0001,
Araha.7802s0004, Araha.54570s0001, Araha.7612s0019, Araha.0321s0007, Araha.5658s0008, Araha.7809s0004, Araha.0028s0010, Araha.2119s0002, Araha.64171s0001, Araha.8074s0002, Araha.28487s0004, Araha.0746s0003, Araha.4857s0001, Araha.1819s0001, Araha.5983s0001, Araha.10772s0007, Araha.0028s0013, Araha.7329s0003, Araha.3727s0002, Araha.15831s0003, Araha.14034s0008, Araha.43843s0003, Araha.12619s0004, Araha.11513s0001, Araha.10007s0003,
Araha.22350s0003, Araha.3550s0004, Araha.10656s0007, Araha.24211s0001, Araha.10772s0008, Araha.10371s0010, Araha.17879s0005, Araha.4024s0015, Araha.30300s0003, Araha.10763s0002, Araha.1264s0005, Araha.16798s0003, Araha.18444s0008, Araha.22349s0005, Araha.4429s0005, Araha.2000s0003, Araha.16782s0002, Araha.0098s0002, Araha.0529s0013, Araha.19554s0001, Araha.40087s0001, Araha.0656s0017, Araha.21886s0001, Araha.5821s0008, Araha.22349s0002,
Araha.14319s0006, Araha.41344s0001, Araha.4536s0006, Araha.11658s0006, Araha.4881s0017, Araha.55561s0001, Araha.3789s0002, Araha.18448s0004, Araha.18948s0010, Araha.2292s0010, Araha.15627s0024, Araha.9364s0002, Araha.41597s0003, Araha.21866s0003, Araha.21010s0004, Araha.37877s0002, Araha.1311s0001, Araha.5101s0003, Araha.45099s0001, Araha.3403s0024, Araha.27339s0001, Araha.1138s0006, Araha.0802s0001, Araha.17303s0002, Araha.3067s0005,
Araha.6837s0003, Araha.4860s0019, Araha.11000s0001, Araha.43672s0002, Araha.26713s0005, Araha.33702s0001, Araha.4706s0026, Araha.2389s0023, Araha.16377s0001, Araha.9140s0003, Araha.2017s0001, Araha.27014s0002, Araha.24071s0001, Araha.4249s0015, Araha.1612s0020, Araha.1433s0006, Araha.0482s0001, Araha.37986s0002, Araha.6847s0003, Araha.60019s0001, Araha.57496s0004, Araha.8819s0025, Araha.5144s0010, Araha.22650s0008, Araha.4080s0005,
Araha.3206s0003, Araha.2906s0001, Araha.27426s0002, Araha.13924s0011, Araha.0687s0003, Araha.13116s0006, Araha.6938s0002, Araha.3864s0008, Araha.2597s0016, Araha.42099s0001, Araha.29546s0005, Araha.3205s0023, Araha.7528s0002, Araha.18937s0002, Araha.10203s0009, Araha.12857s0005, Araha.0632s0007, Araha.19195s0001, Araha.26563s0006, Araha.63600s0001, Araha.9140s0004, Araha.64645s0001, Araha.0650s0020, Araha.22034s0001, Araha.4425s0012,
Araha.35580s0009, Araha.20765s0005, Araha.15805s0013, Araha.5203s0002, Araha.13672s0014, Araha.6699s0005, Araha.16481s0002, Araha.23752s0008, Araha.3916s0007, Araha.0391s0010, Araha.15028s0001, Araha.55613s0001, Araha.43710s0002, Araha.0368s0012, Araha.18696s0001, Araha.1718s0002, Araha.12215s0008, Araha.10086s0002, Araha.35000s0002, Araha.9570s0010
